Tetrahydrofolate biosynthesis in Streptomyces vietnamensis

Class: Cofactor biosynthesis. Proteins placed by automatic annotation (unreviewed entries).

Sub-pathway: 2-amino-4-hydroxy-6-hydroxymethyl-7,8-dihydropteridine diphosphate from 7,8-dihydroneopterin triphosphate
Step 3 of 4: dihydroneopterin aldolase (EC 4.1.2.25). Genes: SVTN_16915 (A0A0B5I854)
  7,8-dihydroneopterin = 6-hydroxymethyl-7,8-dihydropterin + glycolaldehyde [RHEA:10540]
Step 4 of 4: 2-amino-4-hydroxy-6-hydroxymethyldihydropteridine diphosphokinase (EC 2.7.6.3). Genes: SVTN_16920 (A0A0B5IBX1)
  6-hydroxymethyl-7,8-dihydropterin + ATP = (7,8-dihydropterin-6-yl)methyl diphosphate + AMP + H(+) [RHEA:11412]

Sub-pathway: 7,8-dihydrofolate from 2-amino-4-hydroxy-6-hydroxymethyl-7,8-dihydropteridine diphosphate and 4-aminobenzoate
Step 1 of 2: dihydropteroate synthase (EC 2.5.1.15). Genes: SVTN_16905 (A0A0B5HZK9)
  (7,8-dihydropterin-6-yl)methyl diphosphate + 4-aminobenzoate = 7,8-dihydropteroate + diphosphate [RHEA:19949]

Sub-pathway: 5,6,7,8-tetrahydrofolate from 7,8-dihydrofolate
Step 1 of 1: dihydrofolate reductase (EC 1.5.1.3). Genes: SVTN_01790 (A0A0B5IIE0)
  (6S)-5,6,7,8-tetrahydrofolate + NADP(+) = 7,8-dihydrofolate + NADPH + H(+) [RHEA:15009]

Not placed at a step:
Other members. Genes: SVTN_24880 (A0A0B5I3G4)
